EMBL GEMs Flectobacillus major DSM 103: Fatty acid synthesis
Organism: Flectobacillus major DSM 103
4 reactions and 2 genes.
The model file names no subsystems; reactions are grouped by the subsystem or pathway that their identifiers have in BiGG, VMH, KEGG or MetaCyc, so a group may be only a fragment of its pathway.

reaction | equation | compartment | EC | gene rule | PMID
Fatty acid biosynthesis (n-C20:0) | 3 H+ + Malonyl-[acyl-carrier protein] + 2 NADPH + Octadecanoyl-ACP (n-C18:0ACP) -> Acyl carrier protein + CO2 + H2O + 2 NADP+ + Eicosanoyl-ACP (n-C20:0) | cytosol | - | - | -
B-ketoacyl synthetase (octadecanoate) | Acetyl-CoA + 23 H+ + 8 Malonyl-CoA + 16 NADPH -> 8 CO2 + 9 CoA + 7 H2O + 16 NADP+ + Octadecanoate (n-C18:0) | cytosol | 2.3.1.41 | WP_026998007.1 and WP_044173179.1 | -
B-ketoacyl synthetase (n-C18:1) | Acetyl-CoA + 22 H+ + 8 Malonyl-CoA + 15 NADPH -> 8 CO2 + 9 CoA + 7 H2O + 15 NADP+ + Octadecenoate (n-C18:1) | cytosol | - | WP_026998007.1 and WP_044173179.1 | -
B-ketoacyl synthetase (n-C16:1) | Acetyl-CoA + 19 H+ + 7 Malonyl-CoA + 13 NADPH -> 7 CO2 + 8 CoA + 6 H2O + Hexadecenoate (n-C16:1) + 13 NADP+ | cytosol | - | WP_026998007.1 and WP_044173179.1 | -